Organism: Runella slithyformis DSM 19594. Proteins placed by automatic annotation (unreviewed entries).

Member: 3-deoxy-8-phosphooctulonate synthase (EC 2.5.1.55). Genes: Runsl_4498 (A0A7U3ZP70)
  D-arabinose 5-phosphate + phosphoenolpyruvate + H2O = 3-deoxy-alpha-D-manno-2-octulosonate-8-phosphate + phosphate [RHEA:14053]
Member: 3-deoxy-manno-octulosonate cytidylyltransferase (EC 2.7.7.38). Genes: kdsB (Runsl_3684, A0A7U3ZMS1)
  3-deoxy-alpha-D-manno-oct-2-ulosonate + CTP = CMP-3-deoxy-beta-D-manno-octulosonate + diphosphate [RHEA:23448]

Pathway: lipopolysaccharide biosynthesis (bacterial outer membrane biogenesis) in Runella slithyformis DSM 19594.
